MapMan bin: Protein biosynthesis > organelle machinery > mitochondrial ribosome biogenesis > large ribosomal subunit proteome > component mL46
Species: Zea mays
Database: MapMan bin assignment (MapMan store resource 537)
Identifier: 17.6.1.2.34
Parent bin: Protein biosynthesis > organelle machinery > mitochondrial ribosome biogenesis > large ribosomal subunit proteome

Genes assigned to this bin (1):
- LOC100279464 (uncharacterized LOC100279464)
